A KEGG organism pathway
Organism: Nocardia gipuzkoensis (Prokaryotes > Bacteria > Actinomycetota > Nocardia)
Projected from a reference pathway through KEGG orthologs, so not all of it need apply to this organism.
Only part of this genome's gene assignments is listed here.

## Reactions
  Malonyl-CoA => 3,5,7,9,11,13,15-Heptaoxo-hexadecanoyl-[acp]. 8 Malonyl-CoA + Acyl-carrier protein <=> 3,5,7,9,11,13,15-Heptaoxo-hexadecanoyl-[acp] + 8 CO2 + 8 CoA (R09258, EC 2.3.1.-). Catalysed by minimal PKS ketosynthase (KS/KS alpha): LTT66_26675; minimal PKS chain-length factor (CLF/KS beta): LTT66_26670; minimal PKS acyl carrier protein: LTT66_26665.
  3,5,7,9,11,13,15-Heptaoxo-hexadecanoyl-[acp] <=> 7,9,12-Octaketide intermediate 1 (R09259). Catalysed by minimal PKS ketosynthase (KS/KS alpha): LTT66_26675; minimal PKS chain-length factor (CLF/KS beta): LTT66_26670; minimal PKS acyl carrier protein: LTT66_26665.
  7,9,12-Octaketide intermediate 1 => 7,9,12-Octaketide intermediate 2. 7,9,12-Octaketide intermediate 1 + NADPH + H+ <=> 7,9,12-Octaketide intermediate 2 + NADP+ (R09262, EC 1.1.1.-). Catalysed by ketoreductase: LTT66_26620.
  7,9,12-Octaketide intermediate 2 => 7,9,12-Octaketide intermediate 3. 7,9,12-Octaketide intermediate 2 <=> 7,9,12-Octaketide intermediate 3 + 2 H2O (R09265, EC 4.2.1.-). Catalysed by aromatase: LTT66_26660.
  Malonamoyl-[acyl-carrier protein] + Malonyl-CoA => 18-Carbamoyl-3,5,7,9,11,13,15,17-octaoxooctadecanoyl-[acp]. Malonamoyl-[acyl-carrier protein] + 8 Malonyl-CoA <=> 18-Carbamoyl-3,5,7,9,11,13,15,17-octaoxooctadecanoyl-[acp] + 8 CO2 + 8 CoA (R11516, EC 2.3.1.260). Catalysed by minimal PKS ketosynthase (KS/KS alpha): LTT66_26675; minimal PKS chain-length factor (CLF/KS beta): LTT66_26670; minimal PKS acyl carrier protein: LTT66_26665.
  18-Carbamoyl-3,5,7,9,11,13,15,17-octaoxooctadecanoyl-[acp] => C-9 Reduced nonaketamide. 18-Carbamoyl-3,5,7,9,11,13,15,17-octaoxooctadecanoyl-[acp] + NADPH + H+ <=> C-9 Reduced nonaketamide + NADP+ (R06642, EC 1.1.1.-). Catalysed by ketoreductase: LTT66_26620.
  Malonyl-CoA => 3,5,7,9,11,13,15,17,19-Nonaoxo-eicosanoyl-[acp]. 10 Malonyl-CoA + Acyl-carrier protein <=> 3,5,7,9,11,13,15,17,19-Nonaoxo-eicosanoyl-[acp] + 10 CO2 + 10 CoA (R06643, EC 2.3.1.235, 2.3.1.-). Catalysed by minimal PKS ketosynthase (KS/KS alpha): LTT66_26675; minimal PKS chain-length factor (CLF/KS beta): LTT66_26670; minimal PKS acyl carrier protein: LTT66_26665.
  7,9,12-Decaketide intermediate 1 => 7,9,12-Decaketide intermediate 2. 7,9,12-Decaketide intermediate 1 + NADPH + H+ <=> 7,9,12-Decaketide intermediate 2 + NADP+ (R09263, EC 1.1.1.-). Catalysed by ketoreductase: LTT66_26620.
  Acetyl-CoA + Malonyl-CoA => 3,5,7,9,11,13,15-Heptaoxo-hexadecanoyl-[acp]. Acetyl-CoA + 7 Malonyl-CoA + Acyl-carrier protein <=> 3,5,7,9,11,13,15-Heptaoxo-hexadecanoyl-[acp] + 7 CO2 + 7 CoA (R06635, EC 2.3.1.-). Catalysed by minimal PKS ketosynthase (KS/KS alpha): LTT66_26675; minimal PKS chain-length factor (CLF/KS beta): LTT66_26670; minimal PKS acyl carrier protein: LTT66_26665.
  Butanoyl-CoA + Malonyl-CoA => 3,5,7,9,11,13,15-Heptaoxo-octadecanoyl-[acp]. Butanoyl-CoA + 7 Malonyl-CoA + Acyl-carrier protein <=> 3,5,7,9,11,13,15-Heptaoxo-octadecanoyl-[acp] + 7 CO2 + 7 CoA (R06637, EC 2.3.1.-). Catalysed by minimal PKS ketosynthase (KS/KS alpha): LTT66_26675; minimal PKS chain-length factor (CLF/KS beta): LTT66_26670; minimal PKS acyl carrier protein: LTT66_26665.
  Malonyl-CoA + Propanoyl-CoA => 3,5,7,9,11,13,15,17,19-Nonaoxo-henicosanoyl-[acp]. Propanoyl-CoA + 9 Malonyl-CoA + Acyl-carrier protein <=> 3,5,7,9,11,13,15,17,19-Nonaoxo-henicosanoyl-[acp] + 9 CO2 + 9 CoA (R06644, EC 2.3.1.-). Catalysed by minimal PKS ketosynthase (KS/KS alpha): LTT66_26675; minimal PKS chain-length factor (CLF/KS beta): LTT66_26670; minimal PKS acyl carrier protein: LTT66_26665.
  Links 7,9,12-Decaketide intermediate 4 and 7,9,12-Decaketide intermediate 5. 7,9,12-Decaketide intermediate 4 + NADPH + H+ <=> 7,9,12-Decaketide intermediate 5 + NADP+ (R09264, EC 1.1.1.-). Catalysed by ketoreductase: LTT66_26620.
  Butanoyl-CoA + Malonyl-CoA => 3,5,7,9,11,13,15,17,19-Nonaoxo-docosanoyl-[acp]. Butanoyl-CoA + 9 Malonyl-CoA + Acyl-carrier protein <=> 3,5,7,9,11,13,15,17,19-Nonaoxo-docosanoyl-[acp] + 9 CO2 + 9 CoA (R06645, EC 2.3.1.-). Catalysed by minimal PKS ketosynthase (KS/KS alpha): LTT66_26675; minimal PKS chain-length factor (CLF/KS beta): LTT66_26670; minimal PKS acyl carrier protein: LTT66_26665.

Name of this pathway: Biosynthesis of type II polyketide backbone - Nocardia gipuzkoensis
KEGG pathway ngp01056
Class: Metabolism > Metabolism of terpenoids and polyketides
